Guanine degradation in Cercospora zeae-maydis SCOH1-5

Class: Purine metabolism. Proteins placed by automatic annotation (unreviewed entries).

Sub-pathway: xanthine from guanine
Step 1 of 1: guanine deaminase (EC 3.5.4.3). Genes: CERZMDRAFT_99254 (A0A6A6FB21)
  guanine + H2O + H(+) = xanthine + NH4(+) [RHEA:14665]
